AGORA2 Micrococcus luteus NDB3Y10: Tyrosine metabolism
Organism: Micrococcus luteus NDB3Y10
6 reactions and 9 genes.
Reactions are grouped by the subsystem they have in other AGORA2 strains.

1. 4 carboxy 2 hydroxymuconate 6 semialdehyde dehydrogenase (4C2HM6SADH), EC 1.1.1.312
   5-Carboxymethyl-2-hydroxymuconate semialdehyde + H2O + NAD+ → 5-Carboxymethyl-2-hydroxymuconate + 2 H+ + NADH  (cytoplasm)
   Genes: Micrococcus_luteus_NDB3Y10__.RAST.CDS.1770

2. 5 carboxymethyl 2 hydroxymuconate delta isomerase (5CM2HMUDI), EC 5.3.3.10
   5-Carboxymethyl-2-hydroxymuconate ⇌ 5-Carboxy-2-oxohept-3-enedioate  (cytoplasm)
   Genes: Micrococcus_luteus_NDB3Y10__.RAST.CDS.1772

3. Arogenate dehydrogenase (NAD+) (L_AROND), EC 1.3.1.43
   L-Arogenate + NAD+ ⇌ CO2 + NADH + L-tyrosine  (cytoplasm)
   Genes: Micrococcus_luteus_NDB3Y10__.RAST.CDS.2385

4. Arogenate dehydrogenase (NADP+) (L_ARONR), EC 1.3.1.78
   L-Arogenate + NADP+ ⇌ CO2 + NADPH + L-tyrosine  (cytoplasm)
   Genes: Micrococcus_luteus_NDB3Y10__.RAST.CDS.2385

5. Tyrosine Transaminase (TYRTA), EC 2.6.1.1, 2.6.1.5, 2.6.1.57, 2.6.1.9
   2-Oxoglutarate + L-tyrosine ⇌ 3-(4-hydroxyphenyl)pyruvate + L-glutamate  (cytoplasm)
   Genes: Micrococcus_luteus_NDB3Y10__.RAST.CDS.1043 or Micrococcus_luteus_NDB3Y10__.RAST.CDS.1386 or Micrococcus_luteus_NDB3Y10__.RAST.CDS.2107 or (Micrococcus_luteus_NDB3Y10__.RAST.CDS.339 and Micrococcus_luteus_NDB3Y10__.RAST.CDS.1755)

6. 2-oxo-hept-3-ene-1,7-dioate hydratase (OHEDH), EC 4.2.1.-
   2-Oxohept-3-ene-1,7-dioate + H2O → 2,4-Dihydroxyhept-2-enedioate  (cytoplasm)
   Genes: Micrococcus_luteus_NDB3Y10__.RAST.CDS.1768